Organism: Flavobacterium hercynium. Proteins placed by automatic annotation (unreviewed entries).

Member: 3-deoxy-8-phosphooctulonate synthase (EC 2.5.1.55). Genes: B0A66_15960 (A0A226H013)
  D-arabinose 5-phosphate + phosphoenolpyruvate + H2O = 3-deoxy-alpha-D-manno-2-octulosonate-8-phosphate + phosphate [RHEA:14053]

Pathway: lipopolysaccharide biosynthesis (bacterial outer membrane biogenesis) in Flavobacterium hercynium.
